# IgSF CAM signaling - Kwoniella newhampshirensis
KEGG pathway kne04517
Organism: Kwoniella newhampshirensis (Eukaryotes > Fungi > Basidiomycetes > Tremellomycetes)
Projected from a reference pathway through KEGG orthologs, so not all of it need apply to this organism.

Interactions and regulation (reference wiring, genes placed by orthology)
  Key: -> activation, -| inhibition, => induced expression, =| repressed expression, --- binding, -+- dissociation, ..> indirect effect, -/- lost interaction, ... state change.
  IAR55_006836 -> IAR55_002573; IAR55_001038/IAR55_004670
  the complex of IAR55_000404/IAR55_003675/IAR55_005371 + IAR55_006836 -> IAR55_006604
  IAR55_002120 -| IAR55_004094
  IAR55_004094 -> IAR55_001038/IAR55_004670
  IAR55_000404/IAR55_003675/IAR55_005371 -> IAR55_001701 group (IAR55_001701, IAR55_003738, IAR55_005402, IAR55_006964, IAR55_004213, IAR55_003856, IAR55_003620) (indirect effect)
  IAR55_001701 group -> IAR55_006604
  IAR55_003447/IAR55_001038/IAR55_004670 -> IAR55_002120 (indirect effect)
  IAR55_001146 -> IAR55_002449; IAR55_000681/IAR55_004782 (indirect effect)

Genes
  IAR55_001146 (92178405): classical protein kinase C alpha type [K02677; EC 2.7.11.13]
  IAR55_000581 (92177841): glycogen synthase kinase 3 beta [K03083; EC 2.7.11.26]
  IAR55_000681 (92177941): mitogen-activated protein kinase 1/3 [K04371; EC 2.7.11.24]
  IAR55_004782 (92182040): mitogen-activated protein kinase 1/3 [K04371; EC 2.7.11.24]
  IAR55_001038 (92178297): Ras-related C3 botulinum toxin substrate 1 [K04392]
  IAR55_004670 (92181928): Ras-related C3 botulinum toxin substrate 1 [K04392]
  IAR55_002573 (92179831): cell division control protein 42 [K04393]
  IAR55_006836 (92184094): p21-activated kinase 1 [K04409; EC 2.7.11.1]
  IAR55_002449 (92179707): p38 MAP kinase [K04441; EC 2.7.11.24]
  IAR55_003447 (92180705): Ras homolog gene family, member A [K04513]
  IAR55_006604 (92183862): actin beta/gamma 1 [K05692]
  IAR55_001701 (92178960): actin related protein 2/3 complex, subunit 5 [K05754]
  IAR55_003738 (92180996): actin related protein 2/3 complex, subunit 4 [K05755]
  IAR55_005402 (92182660): actin related protein 2/3 complex, subunit 3 [K05756]
  IAR55_006964 (92184222): actin related protein 2/3 complex, subunit 1A/1B [K05757]
  IAR55_003620 (92180878): actin related protein 2/3 complex, subunit 2 [K05758]
  IAR55_002120 (92179379): paxillin [K05760]
  IAR55_000779 (92178038): 3-phosphoinositide dependent protein kinase-1 [K06276; EC 2.7.11.1]
  IAR55_000341 (92177601): tubulin alpha [K07374]
  IAR55_001151 (92178410): tubulin beta [K07375]
  IAR55_004096 (92181354): tubulin beta [K07375]
  IAR55_004094 (92181352): ADP-ribosylation factor 6 [K07941]
  IAR55_002442 (92179700): myosin heavy chain 9/10/11/14 [K10352]
  IAR55_006883 (92184141): dynein light chain LC8-type [K10418]
  IAR55_003537 (92180795): myosin regulatory light chain 12 [K12757]
  IAR55_003856 (92181114): actin-related protein 2 [K17260]
  IAR55_004213 (92181471): actin-related protein 3 [K18584]
  IAR55_000404 (92177664): neural Wiskott-Aldrich syndrome protein [K23612]
  IAR55_003675 (92180933): neural Wiskott-Aldrich syndrome protein [K23612]
  IAR55_005371 (92182629): neural Wiskott-Aldrich syndrome protein [K23612]
